Protein modification > targeting peptide maturation > endomembrane system > gamma secretase complex > component APH1
Coffea canephora, MapMan bin assignment (PLAZA 5.0)

Identifier: 18.11.1.5.4
Parent bin: Protein modification > targeting peptide maturation > endomembrane system > gamma secretase complex

Genes assigned to this bin (1):
- Cc00_g09850
